One carbon pool by folate - Candidatus Ishikawaella capsulata
KEGG pathway icp00670
Organism: Candidatus Ishikawaella capsulata (Prokaryotes > Bacteria > Enterobacteria > Ishikawella)
Derived from the reference map by orthology, which does not show that the pathway is active here.
Class: Metabolism > Metabolism of cofactors and vitamins

C1-unit interconversion, prokaryotes (module M00140, partly present)
1) Tetrahydrofolate <=> 5,10-Methylenetetrahydrofolate. 5,10-Methylenetetrahydrofolate + Glycine + H2O <=> Tetrahydrofolate + L-Serine (R00945, EC 2.1.2.1). Catalysed by glycine hydroxymethyltransferase: glyA (ICMP_382).
2) 5,10-Methylenetetrahydrofolate <=> 5,10-Methenyltetrahydrofolate. 5,10-Methylenetetrahydrofolate + NADP+ <=> 5,10-Methenyltetrahydrofolate + NADPH (R01220, EC 1.5.1.5). Catalysed by methylenetetrahydrofolate dehydrogenase (NADP+) / methenyltetrahydrofolate cyclohydrolase: folD (ICMP_231).
3) 5,10-Methenyltetrahydrofolate <=> 10-Formyltetrahydrofolate. 5,10-Methenyltetrahydrofolate + H2O <=> 10-Formyltetrahydrofolate + H+ (R01655, EC 3.5.4.9). Catalysed by methylenetetrahydrofolate dehydrogenase (NADP+) / methenyltetrahydrofolate cyclohydrolase: folD.
4) 10-Formyltetrahydrofolate <=> Tetrahydrofolate. Reaction R00943. No gene is listed for this step.

Further reactions
  5,10-Methylenetetrahydrofolate <=> Dihydrofolate. dUMP + 5,10-Methylenetetrahydrofolate <=> Dihydrofolate + dTMP (R02101, EC 2.1.1.45). Catalysed by thymidylate synthase: thyA (ICMP_116).
  Dihydrofolate <=> Tetrahydrofolate. Tetrahydrofolate + NAD+ <=> Dihydrofolate + NADH + H+ (R00936, EC 1.5.1.3). Catalysed by dihydrofolate reductase: folA (ICMP_320).
  Dihydrofolate <=> Tetrahydrofolate. Tetrahydrofolate + NADP+ <=> Dihydrofolate + NADPH + H+ (R00939, EC 1.5.1.3). Catalysed by dihydrofolate reductase: folA.
  5,10-Methylenetetrahydrofolate => 5-Methyltetrahydrofolate. 5-Methyltetrahydrofolate + NAD+ <=> 5,10-Methylenetetrahydrofolate + NADH + H+ (R07168, EC 1.5.1.54). Catalysed by methylenetetrahydrofolate reductase (NADH): metF (ICMP_598).
  Folinic acid => 5,10-Methenyltetrahydrofolate. ATP + Folinic acid + H+ <=> ADP + Orthophosphate + 5,10-Methenyltetrahydrofolate (R02301, EC 6.3.3.2). Catalysed by 5-formyltetrahydrofolate cyclo-ligase: ygfA (ICMP_150).
  10-Formyltetrahydrofolate => Tetrahydrofolate. L-Methionyl-tRNA + 10-Formyltetrahydrofolate <=> Tetrahydrofolate + N-Formylmethionyl-tRNA (R03940, EC 2.1.2.9). Catalysed by methionyl-tRNA formyltransferase: fmt (ICMP_279).
  10-Formyltetrahydrofolate <=> Tetrahydrofolate. 10-Formyltetrahydrofolate + 1-(5'-Phosphoribosyl)-5-amino-4-imidazolecarboxamide <=> Tetrahydrofolate + 1-(5'-Phosphoribosyl)-5-formamido-4-imidazolecarboxamide (R04560, EC 2.1.2.3). Catalysed by phosphoribosylaminoimidazolecarboxamide formyltransferase / IMP cyclohydrolase: purH (ICMP_521).
  Folate => Tetrahydrofolate. Tetrahydrofolate + 2 NAD+ <=> Folate + 2 NADH + 2 H+ (R00937, EC 1.5.1.3). Catalysed by dihydrofolate reductase: folA.
  Folate => Tetrahydrofolate. Tetrahydrofolate + 2 NADP+ <=> Folate + 2 NADPH + 2 H+ (R00940, EC 1.5.1.3). Catalysed by dihydrofolate reductase: folA.
  Folate <=> Dihydrofolate. Dihydrofolate + NAD+ <=> Folate + NADH + H+ (R02235, EC 1.5.1.3). Catalysed by dihydrofolate reductase: folA.
  Folate <=> Dihydrofolate. Dihydrofolate + NADP+ <=> Folate + NADPH + H+ (R02236, EC 1.5.1.3). Catalysed by dihydrofolate reductase: folA.
